Agmatine biosynthesis in Stutzerimonas stutzeri ATCC 17588 = LMG 11199

Class: Amine and polyamine biosynthesis. Proteins placed by automatic annotation (unreviewed entries).

Sub-pathway: agmatine from L-arginine
Step 1 of 1: arginine decarboxylase (EC 4.1.1.19). Genes: speA (PSTAB_0878, F8GZ87)
  L-arginine + H(+) = agmatine + CO2 [RHEA:17641]
